# RNA processing > pre-mRNA splicing > U2-type-intron-specific major spliceosome > U1 small nuclear ribonucleoprotein particle (snRNP) > accessory protein activities > pre-mRNA-processing protein (LUC7)

Organism: Erigeron canadensis
Source: MapMan bin assignment (PLAZA 5.0)

Genes assigned to this bin (2):
- ECA232G1350
- ECA232G2337

Identifier: 16.2.1.1.5.2
Parent bin: RNA processing > pre-mRNA splicing > U2-type-intron-specific major spliceosome > U1 small nuclear ribonucleoprotein particle (snRNP) > accessory protein activities
